Organism: Anaerocolumna xylanovorans DSM 12503. Proteins placed by automatic annotation (unreviewed entries).

Sub-pathway: (S)-tetrahydrodipicolinate from L-aspartate
Step 1 of 4: aspartate kinase (EC 2.7.2.4). Genes: SAMN02745217_00235 (A0A1M7XX23), SAMN02745217_02367 (A0A1M7YA52)
  L-aspartate + ATP = 4-phospho-L-aspartate + ADP [RHEA:23776]
Step 3 of 4: 4-hydroxy-tetrahydrodipicolinate synthase (EC 4.3.3.7). Genes: dapA (SAMN02745217_00608, A0A1M7XZH2), dapA (SAMN02745217_02765, A0A1M7YDE1)
  L-aspartate 4-semialdehyde + pyruvate = (2S,4S)-4-hydroxy-2,3,4,5-tetrahydrodipicolinate + H2O + H(+) [RHEA:34171]
Step 4 of 4: 4-hydroxy-tetrahydrodipicolinate reductase (EC 1.17.1.8). Genes: dapB (SAMN02745217_02766, A0A1M7YD07)
  (S)-2,3,4,5-tetrahydrodipicolinate + NAD(+) + H2O = (2S,4S)-4-hydroxy-2,3,4,5-tetrahydrodipicolinate + NADH + H(+) [RHEA:35323]
  (S)-2,3,4,5-tetrahydrodipicolinate + NADP(+) + H2O = (2S,4S)-4-hydroxy-2,3,4,5-tetrahydrodipicolinate + NADPH + H(+) [RHEA:35331]

Sub-pathway: LL-2,6-diaminopimelate from (S)-tetrahydrodipicolinate (aminotransferase route)
Step 1 of 1: LL-diaminopimelate aminotransferase (EC 2.6.1.83). Genes: dapL (SAMN02745217_02979, A0A1M7YED4)
  (2S,6S)-2,6-diaminopimelate + 2-oxoglutarate = (S)-2,3,4,5-tetrahydrodipicolinate + L-glutamate + H2O + H(+) [RHEA:23988]

Sub-pathway: DL-2,6-diaminopimelate from LL-2,6-diaminopimelate
Step 1 of 1: diaminopimelate epimerase (EC 5.1.1.7). Genes: dapF (SAMN02745217_02978, A0A1M7YE78)
  (2S,6S)-2,6-diaminopimelate = meso-2,6-diaminopimelate [RHEA:15393]

Pathway: L-lysine biosynthesis via DAP pathway (amino-acid biosynthesis) in Anaerocolumna xylanovorans DSM 12503.
